Vitamin B12 metabolism in Neisseria cinerea ATCC 14685
Subsystem of AGORA2 Neisseria cinerea ATCC 14685, a genome-scale metabolic model of Neisseria cinerea ATCC 14685, version 2.01. It holds 6 reactions and 1 gene.
Reactions are grouped by the subsystem they have in other AGORA2 strains.

1. Cobinamide adenyltransferase (CBIAT), EC 2.5.1.17
   ATP + Cobinamide + H+ <=> Adenosyl cobinamide + triphosphate(5-)  (cytoplasm)
   MetaNetX MNXR81868

2. Adenosyl cobinamide kinase (ADOCBIK), EC 2.7.1.156
   Adenosyl cobinamide + ATP => Adenosyl cobinamide phosphate + ADP + H+  (cytoplasm)
   MetaNetX MNXR81559

3. Adenosyl cobinamide phosphate guanyltransferase (ACBIPGT), EC 2.7.1.156
   Adenosyl cobinamide phosphate + GTP + H+ => Adenosine-GDP-cobinamide + Diphosphate  (cytoplasm)
   MetaNetX MNXR356

4. Adenosylcobalamin 5-phosphate synthase (ADOCBLS), EC 3.1.3.73
   Adenosine-GDP-cobinamide + N1-(alpha-D-ribosyl)-5,6-dimethylbenzimidazole => Adenosylcobalamin + GMP + H+  (cytoplasm)
   MetaNetX MNXR81563

5. Oxygen Independent coproporphyrinogen-III oxidase (CPPPGO2), EC 1.3.99.22
   2 S-Adenosyl-L-methionine + Coproporphyrinogen III => 2 CO2 + 2 5-Deoxyadenosine + 2 L-methionine + Protoporphyrinogen IX  (cytoplasm)
   Genes: g.2181.peg.1576
   MetaNetX MNXR1273

6. alpha-ribazole 5-phosphate phosphatase (RZ5PP), EC 3.1.3.-
   N1-(5-Phospho-alpha-D-ribosyl)-5,6-dimethylbenzimidazole + H2O => phosphate + N1-(alpha-D-ribosyl)-5,6-dimethylbenzimidazole  (cytoplasm)
   MetaNetX MNXR4671